Organism: Oryza sativa Japonica Group
Source: MapMan bin assignment (MapMan store resource 541)

Bifunctional 6-phosphofructo-2-kinase and fructose-2,6-bisphosphatase (2):
- LOC4332523 (6-phosphofructo-2-kinase/fructose-2,6-bisphosphatase)
- LOC4337906 (6-phosphofructo-2-kinase/fructose-2,6-bisphosphatase)

MapMan bin: Carbohydrate metabolism > sucrose metabolism > regulation of sucrose/starch partitioning
Identifier: 3.1.5
Parent bin: Carbohydrate metabolism > sucrose metabolism
Child terms with annotated genes: Carbohydrate metabolism > sucrose metabolism > regulation of sucrose/starch partitioning > bifunctional 6-phosphofructo-2-kinase and fructose-2,6-bisphosphatase (2)
